Path2Models BMID000000140893: Glyoxylate and dicarboxylate metabolism
Organism: Plasmodium chabaudi chabaudi
8 reactions and 8 genes.
The model assigns no subsystems; reactions are grouped by the KEGG pathway of their KEGG reaction, so a group may be only a fragment of its pathway. Arrows are two-way because the pipeline did not curate directions.

- H2O + cis-aconitate(3-) <=> isocitrate(3-) in the intracellular. isocitrate hydro-lyase (cis-aconitate-forming) (EC 4.2.1.3), encoded by PC000394_02_0. KEGG R01900.
- H2O + cis-aconitate(3-) <=> citrate in the intracellular. citrate hydro-lyase (cis-aconitate-forming) (EC 4.2.1.3, 4.2.1.4), encoded by PC000394_02_0. KEGG R01325.
- H2O + acetyl-CoA(4-) + oxaloacetate <=> H(+) + CoA + citrate in the intracellular. acetyl-CoA:oxaloacetate C-acetyltransferase (thioester-hydrolysing) (EC 2.3.3.1, 2.3.3.3, 4.1.3.7), encoded by PC302082_00_0. KEGG R00351.
- CoA + acetoacetyl-CoA(4-) <=> 2 acetyl-CoA(4-) in the intracellular. Acetyl-CoA:acetyl-CoA C-acetyltransferase (EC 2.3.1.16, 2.3.1.9), encoded by PC000124_03_0 or PC000254_00_0. KEGG R00238.
- H(+) + L-glutamine zwitterion + ADP + phosphate <=> NH4(+) + ATP + L-glutamate in the intracellular. L-Glutamate:ammonia ligase (ADP-forming) (EC 6.3.1.2), encoded by PC000947_01_0. KEGG R00253.
- glycine + (6S)-5,6,7,8-tetrahydrofolate + NAD(+) <=> NADH(2-) + CO(2) + NH4(+) + (6R)-5,10-methylenetetrahydrofolate in the intracellular. glycine synthase (EC 1.4.4.2, 1.8.1.4, 2.1.2.10), encoded by PC000321_00_0 or PC000453_00_0. KEGG R01221.
- (6R)-5,10-methylenetetrahydrofolate + H2O + glycine <=> L-serine + (6S)-5,6,7,8-tetrahydrofolate in the intracellular. 5,10-Methylenetetrahydrofolate:glycine hydroxymethyltransferase (EC 2.1.2.1), encoded by PC000026_01_0 or PC000321_00_0 or PC000453_00_0. KEGG R00945.
- L-serine + glyoxylate <=> glycine + 3-hydroxypyruvate in the intracellular. L-Serine:glyoxylate aminotransferase (EC 2.6.1.45), encoded by PC000026_01_0. KEGG R00588.

Genes: PC000394_02_0, PC302082_00_0, PC000124_03_0, PC000254_00_0, PC000947_01_0, PC000026_01_0, PC000321_00_0, PC000453_00_0